Organism: Caballeronia choica. Proteins placed by automatic annotation (unreviewed entries).

Sub-pathway: L-histidine from 5-phospho-alpha-D-ribose 1-diphosphate
Step 1 of 9: ATP phosphoribosyltransferase (EC 2.4.2.17). Genes: hisG (AWB68_01939, A0A158HE35)
  1-(5-phospho-beta-D-ribosyl)-ATP + diphosphate = 5-phospho-alpha-D-ribose 1-diphosphate + ATP [RHEA:18473]
Step 2 of 9: phosphoribosyl-ATP diphosphatase (EC 3.6.1.31). Genes: hisE (AWB68_01948, A0A158HFJ7)
  1-(5-phospho-beta-D-ribosyl)-ATP + H2O = 1-(5-phospho-beta-D-ribosyl)-5'-AMP + diphosphate + H(+) [RHEA:22828]
Step 3 of 9: phosphoribosyl-AMP cyclohydrolase (EC 3.5.4.19); phosphoribosyl-ATP diphosphatase (EC 3.6.1.31). Genes: hisI (AWB68_01947, A0A158HFQ5)
  1-(5-phospho-beta-D-ribosyl)-5'-AMP + H2O = 1-(5-phospho-beta-D-ribosyl)-5-[(5-phospho-beta-D-ribosylamino)methylideneamino]imidazole-4-carboxamide [RHEA:20049]
  1-(5-phospho-beta-D-ribosyl)-ATP + H2O = 1-(5-phospho-beta-D-ribosyl)-5'-AMP + diphosphate + H(+) [RHEA:22828]
Step 4 of 9: 1-(5-phosphoribosyl)-5-[(5-phosphoribosylamino)methylideneamino]imidazole-4-carboxamide isomerase (EC 5.3.1.16). Genes: hisA (AWB68_01945, A0A158HEH3)
  1-(5-phospho-beta-D-ribosyl)-5-[(5-phospho-beta-D-ribosylamino)methylideneamino]imidazole-4-carboxamide = 5-[(5-phospho-1-deoxy-D-ribulos-1-ylimino)methylamino]-1-(5-phospho-beta-D-ribosyl)imidazole-4-carboxamide [RHEA:15469]
Step 5 of 9: imidazole glycerol-phosphate synthase (EC 4.3.2.10). Genes: hisF (AWB68_01946, A0A158HFM7)
  5-[(5-phospho-1-deoxy-D-ribulos-1-ylimino)methylamino]-1-(5-phospho-beta-D-ribosyl)imidazole-4-carboxamide + L-glutamine = D-erythro-1-(imidazol-4-yl)glycerol 3-phosphate + 5-amino-1-(5-phospho-beta-D-ribosyl)imidazole-4-carboxamide + L-glutamate + H(+) [RHEA:24793]
Step 5 of 9: imidazole glycerol-phosphate synthase (EC 4.3.2.10); glutaminase (EC 3.5.1.2). Genes: hisH (AWB68_01944, A0A158HGH0)
  5-[(5-phospho-1-deoxy-D-ribulos-1-ylimino)methylamino]-1-(5-phospho-beta-D-ribosyl)imidazole-4-carboxamide + L-glutamine = D-erythro-1-(imidazol-4-yl)glycerol 3-phosphate + 5-amino-1-(5-phospho-beta-D-ribosyl)imidazole-4-carboxamide + L-glutamate + H(+) [RHEA:24793]
  L-glutamine + H2O = L-glutamate + NH4(+) [RHEA:15889]
Step 6 of 9: imidazoleglycerol-phosphate dehydratase (EC 4.2.1.19). Genes: hisB (AWB68_01942, A0A158HFA9)
  D-erythro-1-(imidazol-4-yl)glycerol 3-phosphate = 3-(imidazol-4-yl)-2-oxopropyl phosphate + H2O [RHEA:11040]
Step 7 of 9: histidinol-phosphate transaminase (EC 2.6.1.9). Genes: hisC (AWB68_01157, A0A158G1H2), hisC (AWB68_01701, A0A158H483), hisC (AWB68_01941, A0A158HED5)
  L-histidinol phosphate + 2-oxoglutarate = 3-(imidazol-4-yl)-2-oxopropyl phosphate + L-glutamate [RHEA:23744]
Step 9 of 9: histidinol dehydrogenase (EC 1.1.1.23). Genes: hisD (AWB68_01940, A0A158HF72)
  L-histidinol + 2 NAD(+) + H2O = L-histidine + 2 NADH + 3 H(+) [RHEA:20641]

Not placed at a step:
Other members. Genes: hisZ (AWB68_00111, A0A158EYC1)

Pathway: L-histidine biosynthesis (amino-acid biosynthesis) in Caballeronia choica.
